Pyrimidine salvage in Persicimonas caeni YN101

Genome GCF_007993775.1 (Myxococcota); 9 of 11 orthologous groups present.

- Cdd, Cytidine deaminase (COG0295; EC 3.5.4.5): FRD00_RS05230 (WP_168210429.1, 148 aa), FRD00_RS07975 (WP_141197164.1, 140 aa)
  (1) cytidine + H2O + H(+) = uridine + NH4(+). (2) 2'-deoxycytidine + H2O + H(+) = 2'-deoxyuridine + NH4(+)
- SsnA, Cytosine deaminase (COG0402; EC 3.5.4.1): FRD00_RS14325 (WP_222615460.1, 446 aa), FRD00_RS15130 (WP_168210666.1, 456 aa)
  cytosine + H2O + H(+) = uracil + NH4(+)
- Upp, Uracil phosphoribosyltransferase (COG0035; EC 2.4.2.9): FRD00_RS28840 (WP_222615338.1, 270 aa)
  UMP + diphosphate = 5-phospho-alpha-D-ribose 1-diphosphate + uracil
- Udk, Uridine kinase (COG0572; EC 2.7.1.48): FRD00_RS23235 (WP_141200002.1, 213 aa)
  (1) uridine + ATP = UMP + ADP + H(+). (2) cytidine + ATP = CMP + ADP + H(+)
- DeoA, Thymidine phosphorylase (COG0213; EC 2.4.2.4): FRD00_RS05130 (WP_174769488.1, 514 aa), FRD00_RS10065 (WP_141197552.1, 433 aa)
  thymidine + phosphate = 2-deoxy-alpha-D-ribose 1-phosphate + thymine
- NrdB, Ribonucleotide reductase beta subunit (COG0208; EC 1.17.4.1): FRD00_RS17440 (WP_141198928.1, 297 aa), FRD00_RS21875 (WP_222615290.1, 406 aa)
  a 2'-deoxyribonucleoside 5'-diphosphate + [thioredoxin]-disulfide + H2O = a ribonucleoside 5'-diphosphate + [thioredoxin]-dithiol
- NrdA, Ribonucleotide reductase alpha subunit (COG0209; EC 1.17.4.1): FRD00_RS17450 (WP_141198930.1, 654 aa)
  a 2'-deoxyribonucleoside 5'-diphosphate + [thioredoxin]-disulfide + H2O = a ribonucleoside 5'-diphosphate + [thioredoxin]-dithiol
- Tdk, Thymidine kinase (COG1435; EC 2.7.1.21): FRD00_RS28845 (WP_141201053.1, 195 aa)
  thymidine + ATP = dTMP + ADP + H(+)
- Udp, Uridine phosphorylase (COG2820; EC 2.4.2.3): FRD00_RS10475 (WP_141197630.1, 252 aa)
  uridine + phosphate = alpha-D-ribose 1-phosphate + uracil
Not found in this genome: PyrR (COG2065), URH1 (COG1957)
